Dimethylallyl diphosphate biosynthesis in Flavobacterium sediminis

Class: Isoprenoid biosynthesis. Proteins placed by automatic annotation (unreviewed entries).

Other members. Genes: DI487_03290 (A0A2U8QT13)
